L-lysine biosynthesis via DAP pathway in Tetradesmus obliquus

Class: Amino-acid biosynthesis. Proteins placed by automatic annotation (unreviewed entries).

Sub-pathway: (S)-tetrahydrodipicolinate from L-aspartate
Step 1 of 4: aspartate kinase (EC 2.7.2.4); homoserine dehydrogenase (EC 1.1.1.3). Genes: BQ4739_LOCUS622 (A0A383V4M3)
  L-aspartate + ATP = 4-phospho-L-aspartate + ADP [RHEA:23776]
  L-homoserine + NADP(+) = L-aspartate 4-semialdehyde + NADPH + H(+) [RHEA:15761]
Step 2 of 4: aspartate-semialdehyde dehydrogenase (EC 1.2.1.11). Genes: BQ4739_LOCUS1121 (A0A383V8B0)
  L-aspartate 4-semialdehyde + phosphate + NADP(+) = 4-phospho-L-aspartate + NADPH + H(+) [RHEA:24284]
Step 3 of 4: 4-hydroxy-tetrahydrodipicolinate synthase (EC 4.3.3.7). Genes: BQ4739_LOCUS2453 (A0A383V8I3)
  L-aspartate 4-semialdehyde + pyruvate = (2S,4S)-4-hydroxy-2,3,4,5-tetrahydrodipicolinate + H2O + H(+) [RHEA:34171]
